One subsystem of Path2Models BMID000000141750, a genome-scale metabolic model of gamma proteobacterium HdN1: 15 reactions and 12 genes.
The model assigns no subsystems; reactions are grouped by the KEGG pathway of their KEGG reaction, so a group may be only a fragment of its pathway. Arrows are two-way because the pipeline did not curate directions.

1. Pyridoxamine-5'-phosphate:oxygen oxidoreductase (deaminating), EC 1.4.3.5
   H2O + pyridoxamine 5'-phosphate(1-) + dioxygen ⇌ NH4(+) + pyridoxal 5'-phosphate + hydrogen peroxide  (intracellular)
   Genes: HDN1F_20190 or MetaCyc_GIWA_2064_MONOMER
   KEGG R00277

2. Pyridoxamine:oxygen oxidoreductase (deaminating), EC 1.4.3.5
   H2O + dioxygen + pyridoxaminium(1+) ⇌ NH4(+) + hydrogen peroxide + pyridoxal  (intracellular)
   Genes: HDN1F_20190
   KEGG R01710

3. Pyridoxine:oxygen oxidoreductase (deaminating), EC 1.1.3.12, 1.4.3.5
   dioxygen + pyridoxine ⇌ hydrogen peroxide + pyridoxal  (intracellular)
   Genes: HDN1F_20190
   KEGG R01711

4. Pyridoxine:NADP+ 4-oxidoreductase, EC 1.1.1.65
   H(+) + pyridoxal + NADPH ⇌ pyridoxine + NADP(+)  (intracellular)
   Genes: HDN1F_20190
   KEGG R01708

5. ATP:pyridoxine 5'-phosphotransferase, EC 2.7.1.-, 2.7.1.35
   H(+) + pyridoxine 5'-phosphate(2-) + ADP ⇌ ATP + pyridoxine  (intracellular)
   KEGG R01909

6. ATP:pyridoxal 5'-phosphotransferase, EC 2.7.1.35
   H(+) + pyridoxal 5'-phosphate + ADP ⇌ ATP + pyridoxal  (intracellular)
   KEGG R00174

7. Pyridoxine 5-phosphate:oxygen oxidoreductase, EC 1.4.3.5
   dioxygen + pyridoxine 5'-phosphate(2-) ⇌ pyridoxal 5'-phosphate + hydrogen peroxide  (intracellular)
   Genes: HDN1F_20190 or MetaCyc_GIWA_2064_MONOMER
   KEGG R00278

8. pyridoxine 5'-phosphate synthase, EC 2.6.99.2
   H(+) + 2 H2O + pyridoxine 5'-phosphate(2-) + phosphate ⇌ 3-ammonio-2-oxopropyl phosphate(1-) + 1-deoxy-D-xylulose 5-phosphate(2-)  (intracellular)
   Genes: HDN1F_09400 or MetaCyc_GIWA_966_MONOMER
   KEGG R05838

9. R07406, EC 1.1.1.262
   2 H(+) + (2S)-2-amino-3-oxo-4-(phosphonatooxy)butanoate ⇌ 3-ammonio-2-oxopropyl phosphate(1-) + CO(2)  (intracellular)
   KEGG R07406

10. ATP:pyridoxal 5'-phosphotransferase, EC 2.7.1.35
   H(+) + pyridoxamine 5'-phosphate(1-) + ADP ⇌ ATP + pyridoxaminium(1+)  (intracellular)
   KEGG R02493

11. O-Phospho-4-hydroxy-L-threonine phospho-lyase (adding water), EC 4.2.3.1
   H2O + 4-(phosphonooxy)-L-threonine ⇌ 4-hydroxy-L-threonine + phosphate  (intracellular)
   Genes: HDN1F_22470
   KEGG R05086

12. NAD-dependent threonine 4-phosphate dehydrogenase, EC 1.1.1.262
   2 H(+) + NADH(2-) + (2S)-2-amino-3-oxo-4-(phosphonatooxy)butanoate ⇌ 4-(phosphonooxy)-L-threonine + NAD(+)  (intracellular)
   Genes: HDN1F_20810 or MetaCyc_GIWA_2126_MONOMER
   KEGG R05681

13. 4-phospho-D-erythronate:NAD+ 2-oxidoreductase, EC 1.1.1.290
   H(+) + NADH(2-) + (R)-3-hydroxy-2-oxo-4-(phosphonatoooxy)butanoate ⇌ 4-O-phosphonato-D-erythronate(3-) + NAD(+)  (intracellular)
   Genes: HDN1F_30210 or MetaCyc_GIWA_3071_MONOMER
   KEGG R04210

14. D-erythrose 4-phosphate:NAD+ oxidoreductase, EC 1.2.1.72
   H2O + D-erythrose 4-phosphate(2-) + NAD(+) ⇌ 2 H(+) + NADH(2-) + 4-O-phosphonato-D-erythronate(3-)  (intracellular)
   Genes: MetaCyc_GIWA_3701_MONOMER
   KEGG R01825

15. O-Phospho-4-hydroxy-L-threonine:2-oxoglutarate aminotransferase, EC 2.6.1.52
   2-oxoglutarate + 4-(phosphonooxy)-L-threonine ⇌ (R)-3-hydroxy-2-oxo-4-(phosphonatoooxy)butanoate + L-glutamate  (intracellular)
   Genes: HDN1F_10250 or MetaCyc_GIWA_1051_MONOMER
   KEGG R05085

Genes: HDN1F_20190, MetaCyc_GIWA_2064_MONOMER, HDN1F_22470, HDN1F_20810, MetaCyc_GIWA_2126_MONOMER, HDN1F_10250, MetaCyc_GIWA_1051_MONOMER, HDN1F_30210, MetaCyc_GIWA_3071_MONOMER, HDN1F_09400, MetaCyc_GIWA_966_MONOMER, MetaCyc_GIWA_3701_MONOMER

Subsystem: Vitamin B6 metabolism